Pyruvate metabolism in Marinithermus hydrothermalis DSM 14884
Subsystem of EMBL GEMs Marinithermus hydrothermalis DSM 14884, a genome-scale metabolic model of Marinithermus hydrothermalis DSM 14884. It holds 6 reactions and 7 genes.
The model file names no subsystems; reactions are grouped by the subsystem or pathway that their identifiers have in BiGG, VMH, KEGG or MetaCyc, so a group may be only a fragment of its pathway.

- Acetate + ATP <-> Acetyl phosphate + ADP in the cytosol. Acetate kinase (EC 2.7.2.15), encoded by WP_041657930.1.
- Acetyl-CoA + Phosphate <-> Acetyl phosphate + CoA in the cytosol. Phosphotransacetylase (EC 2.3.1.8), encoded by WP_013704269.1.
- Acetate + ATP + CoA -> Acetyl-CoA + AMP + Diphosphate in the cytosol. Acetyl-CoA synthetase (EC 6.2.1.1), encoded by WP_013704152.1 or WP_013704394.1 or WP_013704596.1.
- Acetol + H+ + NADPH -> (S)-Propane-1,2-diol + NADP+ in the cytosol. Aldose reductase (acetol), no gene assigned.
- L-Lactate <-> D-Lactate in the cytosol. Lactate racemase (EC 5.1.2.1), no gene assigned.
- ATP [cytosol] + H2O [cytosol] + Sodium [cytosol] -> ADP [cytosol] + H+ [cytosol] + Phosphate [cytosol] + Sodium [extracellular space]. Sodium transport out via ABC system (EC 3.6.3.15, 3.6.3.7), encoded by WP_013703966.1 and WP_041658303.1.